Organism: Roseovarius litoreus. Proteins placed by automatic annotation (unreviewed entries).

Sub-pathway: sirohydrochlorin from precorrin-2
Step 1 of 1: precorrin-2 dehydrogenase (EC 1.3.1.76). Genes: SAMN05443432_107179 (A0A1M7IS49)
  precorrin-2 + NAD(+) = sirohydrochlorin + NADH + 2 H(+) [RHEA:15613]

Not placed at a step:
Other members. Genes: SAMN05443432_102319 (A0A1M7CVJ0)

Pathway: siroheme biosynthesis (porphyrin-containing compound metabolism) in Roseovarius litoreus.
